DNA replication in Chryseobacterium polytrichastri

Class: Genetic information processing. Proteins placed by automatic annotation (unreviewed entries).

Other members. Genes: SAMN05444267_100666 (A0A1M6U7A9)
